Glycine biosynthesis in Agrococcus sediminis

Class: Amino-acid biosynthesis. Proteins placed by automatic annotation (unreviewed entries).

Sub-pathway: glycine from L-serine
Step 1 of 1: glycine hydroxymethyltransferase (EC 2.1.2.1). Genes: glyA (FQ330_04250, A0A5M8QL29)
  (6R)-5,10-methylene-5,6,7,8-tetrahydrofolate + glycine + H2O = (6S)-5,6,7,8-tetrahydrofolate + L-serine [RHEA:15481]
